Organism: Pichia inconspicua. Proteins placed by automatic annotation (unreviewed entries).

Sub-pathway: L-glutamate from L-proline
Step 2 of 2: L-glutamate gamma-semialdehyde dehydrogenase (EC 1.2.1.88). Genes: CANINC_000375 (A0A4T0X8C1)
  L-glutamate 5-semialdehyde + NAD(+) + H2O = L-glutamate + NADH + 2 H(+) [RHEA:30235]

Pathway: L-proline degradation into L-glutamate (amino-acid degradation) in Pichia inconspicua.
